EMBL GEMs Nereida ignava CECT 5292: Amino Acid Metabolism
Organism: Nereida ignava CECT 5292
3 reactions and 3 genes.
The model file names no subsystems; reactions are grouped by the subsystem or pathway that their identifiers have in BiGG, VMH, KEGG or MetaCyc, so a group may be only a fragment of its pathway.

- L-Alanine + H2O + Nicotinamide adenine dinucleotide -> H+ + Nicotinamide adenine dinucleotide - reduced + Ammonium + Pyruvate in the cytosol. L-alanine dehydrogenase (EC 1.4.1.1), encoded by WP_048598878.1.
- N2-Acetyl-L-ornithine + L-Glutamate <-> N-Acetyl-L-glutamate + Ornithine in the cytosol. Ornithine transacetylase (EC 2.3.1.35), encoded by WP_048597910.1 or WP_048598516.1.
- L-Homoserine + O-Phospho-L-serine -> O-Phospho-L-homoserine + L-Serine in the cytosol. Phosphoserine:homoserine phosphotransferase, no gene assigned.